Organism: Zhongshania antarctica. Proteins placed by automatic annotation (unreviewed entries).

Member: UDP-N-acetylglucosamine diphosphorylase (EC 2.7.7.23); glucosamine-1-phosphate N-acetyltransferase (EC 2.3.1.157). Genes: glmU (HNQ57_002247, A0A840R423)
  N-acetyl-alpha-D-glucosamine 1-phosphate + UTP + H(+) = UDP-N-acetyl-alpha-D-glucosamine + diphosphate [RHEA:13509]
  alpha-D-glucosamine 1-phosphate + acetyl-CoA = N-acetyl-alpha-D-glucosamine 1-phosphate + CoA + H(+) [RHEA:13725]
Member: UDP-3-O-(3-hydroxymyristoyl)glucosamine N-acyltransferase (EC 2.3.1.191). Genes: lpxD (HNQ57_000401, A0A840R0Z1), lpxD (HNQ57_001754, A0A840R305)
  a UDP-3-O-[(3R)-3-hydroxyacyl]-alpha-D-glucosamine + a (3R)-hydroxyacyl-[ACP] = a UDP-2-N,3-O-bis[(3R)-3-hydroxyacyl]-alpha-D-glucosamine + holo-[ACP] + H(+) [RHEA:53836]
Member: lipid-A-disaccharide synthase (EC 2.4.1.182). Genes: lpxB (HNQ57_000398, A0A840QZD5)
  a lipid X + a UDP-2-N,3-O-bis[(3R)-3-hydroxyacyl]-alpha-D-glucosamine = a lipid A disaccharide + UDP + H(+) [RHEA:67828]

Pathway: LPS lipid A biosynthesis (bacterial outer membrane biogenesis) in Zhongshania antarctica.
